Exchange and demand reactions in Xenophilus azovorans DSM 13620
Subsystem of EMBL GEMs Xenophilus azovorans DSM 13620, a genome-scale metabolic model of Xenophilus azovorans DSM 13620. It holds 164 reactions.

Boundary reactions, extracellular space, both ways: D-Glucose; H2O; 2-Dehydro-D-gluconate; H+; 2-Phosphoglycolate; 3,4-Dihydroxybenzoate; 3,4-Dihydroxy-trans-cinnamate; L-Leucine; 3 Hydroxyphenylacetic acid; 4-Aminobenzoate; 4-Hydroxybenzoate; L-Alanine; Chloride; 5-Methylthio-D-ribose; L-Arabinose; Acetaldehyde; Acetate; Phosphate; Ammonium; Adenine; Acetamide; L-Malate; L-Asparagine; D-Alanine; L-Glutamine; L-Threonine; Maltose; D Arabinose; Fe3+; L-Lysine; L-Aspartate; Arsenite; Arsenate; Potassium; L-Proline; Cellobiose; Methanol; Butanesulfonate; Butanesulfonate; Butyrate (n-C4:0); Benzaldehyde; Benzoate; Calcium; 1,5-Diaminopentane; Choline sulfate; Citrate; Magnesium; Mn2+; Co2+; Zinc; Succinate; Formate; Oxalate; CO2; L-Carnitine; Crotonobetaine; Cu2+; Cu+; O2; L-Glutamate; Diacetyl; Decanoate (n-C10:0); D-Lactate; Dimethyl sulfide; Dimethyl sulfoxide; 1-deoxy-D-xylulose; Phosphoethanolamine KDO(2)-lipid (A); D-Galacturonate; Ethanesulfonate; Ethanesulfonate; Ethanol; H2; Fe2+; Enterochelin; Ferulate; Folate; D-Fructose; Fumarate; Sn-Glycero-3-phosphocholine; Sn-Glycero-3-phospho-1-inositol; Glycerophosphoserine; D-Galactose; D-Galactonate; D Galactarate; D-Galactarate; Reduced glutathione; D-Gluconate; D-Glucarate; D-Glucuronate; Glycerol 3-phosphate; Glycine betaine; Glycerol 2-phosphate; Glycolate; Glycerol; Oxidized glutathione; Hydrogen peroxide; Guanine; Hydrogen sulfide; 3-hydroxycinnamic acid; Hexanesulfonate; L-Histidine; 4-Hydroxyphenylacetate; 3-(3-hydroxy-phenyl)propionate; Hypoxanthine; Taurine; Isobutyrate; L-Isoleucine; Myo-Inositol; Isethionic acid; Isethionate; KDO(2)-lipid IV(A); Lactose; L-Lactate; D-Malate; Maltoheptaose; D-Mannose 1-phosphate; Melibiose; Molybdate; Methanesulfonate; M-Xylene; Nitrous oxide; Nitrite; Nitrate; Nitric oxide; Oxaloacetate; Undecaprenyl diphosphate galactose-rhamnose-mannose-abequose-acetyl; Octanoate (n-C8:0); Orotate; Phenylacetic acid; Propionate (n-C3:0); Phenylpropanoate; L-Prolinylglycine; Putrescine; P-methyltoluene; Pyridoxine; Pyruvate; Sulfate; L-Valine; Raffinose; Spermidine; D-Ribose; Salmochelin-S4-Fe-III; Salmochelin-S4; Shikimate; Sulfite; Sulfur; Sulfoacetate; Sulfoacetate; Trans 4 Hydroxycinnamate; L-tartrate.
Boundary reactions, extracellular space, both ways: Toluene; Trehalose; Thiosulfate; Uracil; Xanthine; Xanthosine; D-Xylose.
Boundary reactions, cytosol, leaves the system: 2-Octaprenyl-6-hydroxyphenol; 4-Hydroxy-benzyl alcohol; 5'-deoxyribose; Aminoacetaldehyde; Bis-molybdopterin guanine dinucleotide; Heme O; Lipoate (protein bound).